Organism: Geodermatophilus dictyosporus. Proteins placed by automatic annotation (unreviewed entries).

Other members. Genes: SAMN05660464_3391 (A0A1I5QYW6)

Pathway: acetoin degradation (ketone degradation) in Geodermatophilus dictyosporus.
